Protein lipoylation via endogenous pathway in Pseudomonas lini

Class: Protein modification. Proteins placed by automatic annotation (unreviewed entries).

Sub-pathway: protein N(6)-(lipoyl)lysine from octanoyl-[acyl-carrier-protein]
Step 1 of 2: lipoyl(octanoyl) transferase (EC 2.3.1.181). Genes: lipB (SAMN04490191_1836, A0A0J6H803)
  octanoyl-[ACP] + L-lysyl-[protein] = N(6)-octanoyl-L-lysyl-[protein] + holo-[ACP] + H(+) [RHEA:17665]
Step 2 of 2: lipoyl synthase (EC 2.8.1.8). Genes: lipA (SAMN04490191_1837, A0A0J6H9S0)
  [[Fe-S] cluster scaffold protein carrying a second [4Fe-4S](2+) cluster] + N(6)-octanoyl-L-lysyl-[protein] + 2 oxidized [2Fe-2S]-[ferredoxin] + 2 S-adenosyl-L-methionine + 4 H(+) = [[Fe-S] cluster scaffold protein] + N(6)-[(R)-dihydrolipoyl]-L-lysyl-[protein] + 4 Fe(3+) + 2 hydrogen sulfide + 2 5'-deoxyadenosine + 2 L-methionine + 2 reduced [2Fe-2S]-[ferredoxin] [RHEA:16585]
